One subsystem of 2583377.4 (emmamglass/ProbioticsAndWomensHealth), a genome-scale metabolic model of Saccharibacillus brassicae: 3 reactions and 4 genes.
The model file names no subsystems; reactions are grouped by the subsystem or pathway that their identifiers have in BiGG, VMH, KEGG or MetaCyc, so a group may be only a fragment of its pathway.
The model names genes by KEGG entries, such as rrs:RoseRS_2559. These are probably homologs, not this organism's own genes.

- L-Alanine <=> D-Alanine in the cytosol. ALAR (EC 5.1.1.1), encoded by rrs:RoseRS_2559 or saca:FFV09_16870.
- (Ribitol phosphate)n + ATP + D-Alanine <=> O-D-Alanyl-poly(ribitol phosphate) + PPi + AMP + H+ in the cytosol. D-Alanine:poly(ribitol phosphate) ligase (AMP-forming) (EC 6.1.1.13), encoded by bcm:Bcenmc03_4035.
- ATP + 2 D-Alanine => ADP + Phosphate + H+ + Ala-Ala in the cytosol. ALAALAr (EC 6.3.2.4), encoded by saca:FFV09_14015.

Genes: rrs:RoseRS_2559, saca:FFV09_16870, bcm:Bcenmc03_4035, saca:FFV09_14015

Subsystem: D-Alanine metabolism